Heme O biosynthesis in Xenorhabdus thuongxuanensis

Class: Porphyrin-containing compound metabolism. Proteins placed by automatic annotation (unreviewed entries).

Sub-pathway: heme O from protoheme
Step 1 of 1: heme o synthase (EC 2.5.1.141). Genes: cyoE (Xentx_01108, A0A1Q5U5I1)
  heme b + (2E,6E)-farnesyl diphosphate + H2O = Fe(II)-heme o + diphosphate [RHEA:28070]
